A KEGG organism pathway
Organism: Schizosaccharomyces osmophilus (fission yeast) (Eukaryotes > Fungi > Ascomycetes > Schizosaccharomycetes)
Projected from a reference pathway through KEGG orthologs, so not all of it need apply to this organism.
Only part of this genome's gene assignments is listed here.

Reactions
- Selenate => Adenylyl selenate. ATP + Selenate <=> Diphosphate + Adenylyl selenate (R04929, EC 2.7.7.4). Catalysed by sulfate adenylyltransferase: sua1 (SOMG_00871).
- L-Selenocysteine => L-Selenocystathionine. O-Phosphorylhomoserine + L-Selenocysteine <=> L-Selenocystathionine + Orthophosphate (R04944, EC 2.5.1.48). Catalysed by cystathionine gamma-synthase: met3 (SOMG_01099).
- L-Selenocystathionine => Selenohomocysteine. L-Selenocystathionine + H2O <=> Selenohomocysteine + Ammonia + Pyruvate (R04941, EC 4.4.1.13). Catalysed by cysteine-S-conjugate beta-lyase: cbl1 (SOMG_04831).
- Selenohomocysteine => L-Selenomethionine. Selenohomocysteine + 5-Methyltetrahydropteroyltri-L-glutamate <=> L-Selenomethionine + Tetrahydropteroyltri-L-glutamate (R09365, EC 2.1.1.14). Catalysed by 5-methyltetrahydropteroyltriglutamate--homocysteine methyltransferase: met26 (SOMG_01960).
- L-Selenomethionine => Selenomethionyl-tRNA(Met). ATP + L-Selenomethionine + tRNA(Met) <=> AMP + Diphosphate + Selenomethionyl-tRNA(Met) (R04773, EC 6.1.1.10). Catalysed by methionyl-tRNA synthetase: rar1 (SOMG_00942), msm1 (SOMG_04651).
- L-Selenocysteine => L-Selenocystathionine. O-Succinyl-L-homoserine + L-Selenocysteine <=> L-Selenocystathionine + Succinate (R04946, EC 2.5.1.48). Catalysed by cystathionine gamma-synthase: met3.
- Selenite => Hydrogen selenide. Hydrogen selenide + 3 NADP+ + 3 H2O <=> Selenite + 3 NADPH + 5 H+ (R03596, EC 1.8.1.9). Catalysed by thioredoxin reductase (NADPH): trr1 (SOMG_03799).
- Methylselenic acid => Methaneselenol. 2 NADPH + 2 H+ + Methylselenic acid <=> 2 NADP+ + 2 H2O + Methaneselenol (R09372, EC 1.8.1.9). Catalysed by thioredoxin reductase (NADPH): trr1.

This pathway is Selenocompound metabolism - Schizosaccharomyces osmophilus (fission yeast).
KEGG pathway som00450
Class: Metabolism > Metabolism of other amino acids
